Folate biosynthesis in Rossellomorea marisflavi 151-25

Genome GCF_009806575.1 (Bacilli); 8 of 9 orthologous groups present.

- FolE, GTP cyclohydrolase I (COG0302; EC 3.5.4.16): D5E69_RS13525 (WP_048005888.1, 188 aa)
  GTP + H2O = 7,8-dihydroneopterin 3'-triphosphate + formate + H(+)
- NIF3, GTP cyclohydrolase II (COG0327; EC 3.5.4.16): D5E69_RS15010 (WP_159130371.1, 372 aa)
  GTP + H2O = 7,8-dihydroneopterin 3'-triphosphate + formate + H(+)
- PhoA, Alkaline phosphatase (COG1785; EC 3.1.3.1): D5E69_RS20665 (WP_159130200.1, 525 aa), D5E69_RS22195 (WP_159130397.1, 545 aa)
  a phosphate monoester + H2O = an alcohol + phosphate
- FolB, Dihydroneopterin aldolase (COG1539; EC 4.1.2.25): D5E69_RS00480 (WP_048007744.1, 119 aa)
  7,8-dihydroneopterin = 6-hydroxymethyl-7,8-dihydropterin + glycolaldehyde
- FolK, 7,8-dihydro-6-hydroxymethylpterin-pyrophosphokinase (COG0801; EC 2.7.6.3): D5E69_RS00485 (WP_048007745.1, 174 aa)
  6-hydroxymethyl-7,8-dihydropterin + ATP = (7,8-dihydropterin-6-yl)methyl diphosphate + AMP + H(+)
- FolP, Dihydropteroate synthase (COG0294; EC 2.5.1.15): D5E69_RS00475 (WP_048007743.1, 277 aa)
  (7,8-dihydropterin-6-yl)methyl diphosphate + 4-aminobenzoate = 7,8-dihydropteroate + diphosphate
- FolC, Folylpolyglutamate synthase/Dihydrofolate synthase (COG0285; EC 6.3.2.12;EC 6.3.2.17): D5E69_RS15835 (WP_048006252.1, 435 aa)
  7,8-dihydropteroate + L-glutamate + ATP = 7,8-dihydrofolate + ADP + phosphate + H(+); (6S)-5,6,7,8-tetrahydrofolyl-(gamma-L-Glu)(n) + L-glutamate + ATP = (6S)-5,6,7,8-tetrahydrofolyl-(gamma-L-Glu)(n+1) + ADP + phosphate + H(+)
- FolA, Dihydrofolate reductase (COG0262; EC 1.5.1.3): D5E69_RS04345 (WP_159129262.1, 177 aa), D5E69_RS13055 (WP_048014950.1, 161 aa)
  (6S)-5,6,7,8-tetrahydrofolate + NADP(+) = 7,8-dihydrofolate + NADPH + H(+)
Not found in this genome: FolE2 (COG1469)
